3-deoxy-D-manno-octulosonate biosynthesis in Salmonella enterica subsp. arizonae

Class: Carbohydrate biosynthesis. Proteins placed by automatic annotation (unreviewed entries).

Sub-pathway: 3-deoxy-D-manno-octulosonate from D-ribulose 5-phosphate
Step 2 of 3: 3-deoxy-8-phosphooctulonate synthase (EC 2.5.1.55). Genes: kdsA (NCTC7307_02637, A0A2X4T9G6)
  D-arabinose 5-phosphate + phosphoenolpyruvate + H2O = 3-deoxy-alpha-D-manno-2-octulosonate-8-phosphate + phosphate [RHEA:14053]
Step 3 of 3: 3-deoxy-manno-octulosonate-8-phosphatase (EC 3.1.3.45). Genes: kdsC (NCTC7307_00627, A0A2X4SXR5)
  3-deoxy-alpha-D-manno-2-octulosonate-8-phosphate + H2O = 3-deoxy-alpha-D-manno-oct-2-ulosonate + phosphate [RHEA:11500]
